One subsystem of EMBL GEMs Microbacterium pygmaeum DSM 23142, a genome-scale metabolic model of Microbacterium pygmaeum DSM 23142: 6 reactions and 6 genes.
The model file names no subsystems; reactions are grouped by the subsystem or pathway that their identifiers have in BiGG, VMH, KEGG or MetaCyc, so a group may be only a fragment of its pathway.

- O2 + 3-4-Dihydroxyphenylacetate => H+ + 2-Hydroxy-5-carboxymethylmuconate-Semialdehyde in the cytosol. 3 4 dihydroxyphenylacetate 2 3 dioxygenase (EC 1.13.11.15), no gene assigned.
- H2O + NAD+ + 2-Hydroxy-5-carboxymethylmuconate-Semialdehyde => 2 H+ + NADH + 5-Carboxymethyl-2-hydroxymuconate in the cytosol. 4 carboxy 2 hydroxymuconate 6 semialdehyde dehydrogenase (EC 1.2.1.60), encoded by WP_091485065.1 or WP_091492336.1.
- 5-Carboxymethyl-2-hydroxymuconate => 5-Carboxy-2-oxohept-3-enedioate in the cytosol. 5 carboxymethyl 2 hydroxymuconate delta isomerase (EC 5.3.3.10), no gene assigned.
- H+ + 5-Carboxy-2-oxohept-3-enedioate => CO2 + 2-Hydroxyhepta-2-4-dienedioate in the cytosol. 5 carboxy 2 oxohept 3 enedioate decarboxylation, encoded by WP_091489724.1 or WP_091492333.1.
- H2O + 2-Hydroxyhepta-2-4-dienedioate => 4-Hydroxy-2-ketopimelate in the cytosol. 2hh24dd hydratase, encoded by WP_091492342.1.
- 4-Hydroxy-2-ketopimelate => Pyruvate + Succinic semialdehyde in the cytosol. 4h2kpi Lyase (EC 4.1.2.52), encoded by WP_091492344.1.

Genes: WP_091492342.1, WP_091492344.1, WP_091485065.1, WP_091492336.1, WP_091489724.1, WP_091492333.1

Subsystem: 4 hydroxyphenylacetate catabolism